Organism: Brevundimonas naejangsanensis. Proteins placed by automatic annotation (unreviewed entries).

Member: trehalose-phosphatase (EC 3.1.3.12). Genes: DA69_13805 (A0A172Y901), otsB (D8I30_03235, A0A494RDB2)
  alpha,alpha-trehalose 6-phosphate + H2O = alpha,alpha-trehalose + phosphate [RHEA:23420]

Pathway: trehalose biosynthesis (glycan biosynthesis) in Brevundimonas naejangsanensis.
